One subsystem of 16bestgem Ectocarpus crouaniorum 2c MALE, a genome-scale metabolic model of Ectocarpus crouaniorum: 5 reactions and 37 genes.

1. 2-Phospho-D-glycerate hydro-lyase
   2-phospho-D-glycerate <-> phosphoenolpyruvate + H2O  (cytosol)
   Genes: (E_crouaniorum_2c_M_contig35_10721_1) or (E_crouaniorum_2c_M_contig2_5412_1) or (E_crouaniorum_2c_M_contig9_17543_1) or (E_crouaniorum_2c_M_contig24_7406_1)

2. ATP:pyruvate O2-phosphotransferase
   H+ + phosphoenolpyruvate + ADP -> pyruvate + ATP  (cytosol)
   Genes: (E_crouaniorum_2c_M_contig35_10723_1) or (E_crouaniorum_2c_M_contig1_83_1) or (E_crouaniorum_2c_M_contig21_6220_1) or (E_crouaniorum_2c_M_contig1_728_1) or (E_crouaniorum_2c_M_contig2_5130_1)

3. pyruvate dehydrogenase (NAD+)
   pyruvate + NAD+ + CoA -> acetyl-CoA + CO2 + NADH  (cytosol)
   Genes: (E_crouaniorum_2c_M_contig2_5101_1) or (E_crouaniorum_2c_M_contig24_7270_1) or (E_crouaniorum_2c_M_contig6_15388_1) or (E_crouaniorum_2c_M_contig23_6906_1) or (E_crouaniorum_2c_M_contig13_2578_1)

4. 2-Phospho-D-glycerate 2,3-phosphomutase
   2-phospho-D-glycerate <-> 3-phospho-D-glycerate  (cytosol)
   Genes: (E_crouaniorum_2c_M_contig4_11692_1) or (E_crouaniorum_2c_M_contig17_3843_1 and E_crouaniorum_2c_M_contig17_3844_1) or (E_crouaniorum_2c_M_contig50_14404_1) or (E_crouaniorum_2c_M_contig5_13849_1 and E_crouaniorum_2c_M_contig16_3501_1) or (E_crouaniorum_2c_M_contig16_3501_1) or (E_crouaniorum_2c_M_contig34_10384_1) or (E_crouaniorum_2c_M_contig37_11214_1) or (E_crouaniorum_2c_M_contig2_5081_1) or (E_crouaniorum_2c_M_contig13_2349_1) or (E_crouaniorum_2c_M_contig97_17763_1) or (E_crouaniorum_2c_M_contig42_12630_1)

5. ATP:3-phospho-D-glycerate 1-phosphotransferase
   3-phospho-D-glycerate + ATP <-> 3-phospho-D-glyceroyl phosphate + ADP  (cytosol)
   Genes: (E_crouaniorum_2c_M_contig45_13105_1) or (E_crouaniorum_2c_M_contig3_9114_1) or (E_crouaniorum_2c_M_contig23_7083_1) or (E_crouaniorum_2c_M_contig6_15562_1) or (E_crouaniorum_2c_M_contig19_4707_1) or (E_crouaniorum_2c_M_contig42_12596_1) or (E_crouaniorum_2c_M_contig19_4844_1) or (E_crouaniorum_2c_M_contig53_14738_1) or (E_crouaniorum_2c_M_contig19_4708_1) or (E_crouaniorum_2c_M_contig42_12596_1 and E_crouaniorum_2c_M_contig19_4844_1) or (E_crouaniorum_2c_M_contig19_4707_1 and E_crouaniorum_2c_M_contig19_4708_1) or (E_crouaniorum_2c_M_contig1_459_1 and E_crouaniorum_2c_M_contig3_9114_1 and E_crouaniorum_2c_M_contig1_457_1)

Subsystem: 1-butanol autotrophic biosynthesis (engineered)